# Tyrosine metabolism - Wenyingzhuangia fucanilytica
KEGG pathway wfu00350
Organism: Wenyingzhuangia fucanilytica (Prokaryotes > Bacteria > Bacteroidota > Wenyingzhuangia)
Derived from the reference map by orthology, which does not show that the pathway is active here.
Class: Metabolism > Amino acid metabolism

[Reactions]
L-Tyrosine <=> 3-(4-Hydroxyphenyl)pyruvate. L-Tyrosine + 2-Oxoglutarate <=> 3-(4-Hydroxyphenyl)pyruvate + L-Glutamate (R00734, EC 2.6.1.1, 2.6.1.9). Catalysed by aspartate aminotransferase: AXE80_00780, AXE80_05285; histidinol-phosphate aminotransferase: AXE80_04315.
Succinate semialdehyde => Succinate. Succinate semialdehyde + NAD+ + H2O <=> Succinate + NADH + H+ (R00713, EC 1.2.1.16). Catalysed by succinate-semialdehyde dehydrogenase / glutarate-semialdehyde dehydrogenase: AXE80_10115, AXE80_10945.
Succinate semialdehyde => Succinate. Succinate semialdehyde + NADP+ + H2O <=> Succinate + NADPH + H+ (R00714, EC 1.2.1.16, 1.2.1.79). Catalysed by succinate-semialdehyde dehydrogenase / glutarate-semialdehyde dehydrogenase: AXE80_10115, AXE80_10945.

[Compounds on the reference map, across all species]
Pyruvate; Succinate; L-Tyrosine; Fumarate; Phenol; Acetoacetate; Succinate semialdehyde; 3,4-Dihydroxy-L-phenylalanine; Tyramine; Hydroquinone; Homogentisate; L-Noradrenaline; 2,5-Dihydroxybenzoate; 4-Hydroxyphenylacetate; L-Adrenaline; 4-Coumarate; Dopaquinone; 4-Maleylacetoacetate; 3,5-Diiodo-L-tyrosine; 4-Fumarylacetoacetate; 3,4-Dihydroxyphenylacetate; 3-(4-Hydroxyphenyl)pyruvate; Maleic acid; L-Dopachrome; Thyroxine; Rosmarinate; Maleylpyruvate; N-Methyltyramine; Triiodothyronine; 3-Fumarylpyruvate; 3-Iodo-L-tyrosine; 2-Oxohept-3-enedioate; 4-Chlorophenylacetate; Dopamine; 4-Hydroxyphenylacetaldehyde; (R)-3-(4-Hydroxyphenyl)lactate; 3,4-Dihydroxyphenylacetaldehyde; 3-(3,4-Dihydroxyphenyl)pyruvate; 5-Carboxy-2-oxohept-3-enedioate; 5,6-Dihydroxyindole-2-carboxylate; 5-Carboxymethyl-2-hydroxymuconate; 3-Amino-3-(4-hydroxyphenyl)propanoate; 2-Hydroxy-5-carboxymethylmuconate semialdehyde; 4-(L-Alanin-3-yl)-2-hydroxy-cis,cis-muconate 6-semialdehyde; 5-(L-Alanin-3-yl)-2-hydroxy-cis,cis-muconate 6-semialdehyde; 4-Hydroxyphenylacetyl-CoA; 2-Hydroxy-3-(4-hydroxyphenyl)propenoate; 3,4-Dihydroxyphenylethyleneglycol; 3,4-Dihydroxymandelaldehyde; 5,6-Dihydroxyindole; Indole-5,6-quinone; 3,4-Dihydroxymandelate; 3-Methoxy-4-hydroxyphenylacetaldehyde; Homovanillate; 3-Methoxy-4-hydroxyphenylglycolaldehyde; 3-Methoxy-4-hydroxymandelate; Gentisate aldehyde; 3-Methoxytyramine; L-Metanephrine; L-Normetanephrine; 3-Hydroxyphenylacetate; 3-Methoxy-4-hydroxyphenylethyleneglycol; 4-Hydroxyphenylacetylglutamic acid; p-Hydroxyphenylacetylglycine; 2-Hydroxyhepta-2,4-dienedioate; 2-Carboxy-2,3-dihydro-5,6-dihydroxyindole; 4-Hydroxyphenylethanol; Salidroside; Stizolobate; Stizolobinate; Hordenine; 2,4-Dihydroxyhept-2-enedioate; 3,4-Dihydroxyphenylpropanoate; Cysteinyldopa; Phaeomelanin; Eumelanin; 5,6-Indolequinone-2-carboxylic acid; (R)-3-(3,4-Dihydroxyphenyl)lactate

[Related pathways]
Citrate cycle (TCA cycle); Phenylalanine metabolism; Phenylalanine, tyrosine and tryptophan biosynthesis; Pyruvate metabolism; Butanoate metabolism
